Aminoacyl-tRNA synthetases in Janthinobacterium Marseille

Genome GCF_000013625.1 (Betaproteobacteria); 22 of 26 orthologous groups present.

- AlaS, Alanyl-tRNA synthetase (COG0013; EC 6.1.1.7): MMA_RS03045 (WP_012078447.1, 869 aa)
- ArgS, Arginyl-tRNA synthetase (COG0018; EC 6.1.1.19): MMA_RS00590 (WP_011979339.1, 577 aa)
- AspS, Aspartyl-tRNA synthetase (COG0173; EC 6.1.1.12): MMA_RS16020 (WP_012080942.1, 601 aa)
- CysS, Cysteinyl-tRNA synthetase (COG0215; EC 6.1.1.16): MMA_RS10890 (WP_012079961.1, 464 aa)
- GatA, Asp-tRNAAsn/Glu-tRNAGln amidotransferase A subunit or related amidase (COG0154; EC 6.3.5.7): MMA_RS01005 (WP_011979420.1, 485 aa), MMA_RS03450 (WP_012078525.1, 431 aa), MMA_RS03995 (WP_012078634.1, 408 aa), MMA_RS15915 (WP_012080921.1, 598 aa)
- GatB, Asp-tRNAAsn/Glu-tRNAGln amidotransferase B subunit (COG0064): MMA_RS01000 (WP_011979419.1, 486 aa)
- GatC, Asp-tRNAAsn/Glu-tRNAGln amidotransferase C subunit (COG0721): MMA_RS01010 (WP_011979421.1, 100 aa)
- GlyS, Glycyl-tRNA synthetase beta subunit (COG0751; EC 6.1.1.14): MMA_RS02210 (WP_012078290.1, 700 aa)
- GlyQ, Glycyl-tRNA synthetase alpha subunit (COG0752; EC 6.1.1.14): MMA_RS02215 (WP_012078291.1, 305 aa)
- HisS, Histidyl-tRNA synthetase (COG0124; EC 6.1.1.21): MMA_RS10990 (WP_012079979.1, 449 aa)
- IleS, Isoleucyl-tRNA synthetase (COG0060; EC 6.1.1.5): MMA_RS04295 (WP_012078692.1, 958 aa)
- LeuS, Leucyl-tRNA synthetase (COG0495; EC 6.1.1.4): MMA_RS15025 (WP_012080745.1, 881 aa)
- LysU, Lysyl-tRNA synthetase (class II) (COG1190; EC 6.1.1.6): MMA_RS06560 (WP_012079117.1, 511 aa)
- MetG, Methionyl-tRNA synthetase (COG0143; EC 6.1.1.10): MMA_RS05775 (WP_012078969.1, 700 aa)
- PheS, Phenylalanyl-tRNA synthetase alpha subunit (COG0016; EC 6.1.1.20): MMA_RS07760 (WP_012079347.1, 338 aa)
- PheT, Phenylalanyl-tRNA synthetase beta subunit (COG0072; EC 6.1.1.20): MMA_RS07765 (WP_012079348.1, 809 aa)
- ProS, Prolyl-tRNA synthetase (COG0442; EC 6.1.1.15): MMA_RS15485 (WP_012080837.1, 577 aa)
- SerS, Seryl-tRNA synthetase (COG0172; EC 6.1.1.11): MMA_RS06015 (WP_012079014.1, 431 aa)
- TrpS, Tryptophanyl-tRNA synthetase (COG0180; EC 6.1.1.2): MMA_RS04380 (WP_012078709.1, 344 aa)
- TyrS, Tyrosyl-tRNA synthetase (COG0162; EC 6.1.1.1): MMA_RS01585 (WP_012078167.1, 413 aa)
- ThrS, Threonyl-tRNA synthetase (COG0441; EC 6.1.1.3): MMA_RS07740 (WP_012079343.1, 635 aa)
- ValS, Valyl-tRNA synthetase (COG0525; EC 6.1.1.9): MMA_RS01650 (WP_012078180.1, 965 aa)
Not found in this genome: AsnS (COG0017), GRS1 (COG0423), LysS (COG1384), SepRS (COG2024)
